Organism: Tetrapisispora phaffii CBS 4417. Proteins placed by automatic annotation (unreviewed entries).

Sub-pathway: L-serine from 3-phospho-D-glycerate
Step 1 of 3: phosphoglycerate dehydrogenase (EC 1.1.1.95); 2-oxoglutarate reductase (EC 1.1.1.399). Genes: TPHA0J01050 (TPHA_0J01050, G8BYI5)
  (2R)-3-phosphoglycerate + NAD(+) = 3-phosphooxypyruvate + NADH + H(+) [RHEA:12641]
  (R)-2-hydroxyglutarate + NAD(+) = 2-oxoglutarate + NADH + H(+) [RHEA:49612]
Step 2 of 3: phosphoserine transaminase (EC 2.6.1.52). Genes: TPHA0F02720 (TPHA_0F02720, G8BUG6)
  O-phospho-L-serine + 2-oxoglutarate = 3-phosphooxypyruvate + L-glutamate [RHEA:14329]
  4-(phosphooxy)-L-threonine + 2-oxoglutarate = (R)-3-hydroxy-2-oxo-4-phosphooxybutanoate + L-glutamate [RHEA:16573]

Not placed at a step:
Other members. Genes: TPHA0A04910 (TPHA_0A04910, G8BNT8)

Pathway: L-serine biosynthesis (amino-acid biosynthesis) in Tetrapisispora phaffii CBS 4417.
